Type X secretion system in Edwardsiella ictaluri 93-146

Genome GCF_000022885.2 (Gammaproteobacteria); 2 of 6 orthologous groups present.

- ChiW, Type X secretion system holin-like component ChiW (COG6077): NT01EI_RS08815 (WP_035608895.1, 115 aa), NT01EI_RS09980 (WP_015871586.1, 115 aa)
- ZliS, Type X secretion system component, combines lysozyme-like N-acetylmuramidase GH108 and peptidoglycan hydrolase domains (COG3926): NT01EI_RS08810 (WP_015871324.1, 183 aa), NT01EI_RS09840 (WP_015871561.1, 183 aa), NT01EI_RS09975 (WP_015871585.1, 183 aa)
Not found in this genome: ChiX (COG6078), ChiY (COG6079), ChiZ (COG6080), LydA (COG6081)
